RNA processing > organelle machinery > ribonuclease activities > exoribonuclease (ERIL)
Zea mays, MapMan bin assignment (PLAZA 5.0)

Identifier: 16.11.1.6
Parent bin: RNA processing > organelle machinery > ribonuclease activities

Genes assigned to this bin (1):
- LOC100193112 (uncharacterized LOC100193112)
